MapMan bin: Cytoskeleton organisation > nuclear dynamics > nuclear shape determination
Species: Triticum aestivum
Database: MapMan bin assignment (PLAZA 5.0)
Identifier: 20.4.3
Parent bin: Cytoskeleton organisation > nuclear dynamics
Child terms with annotated genes: Cytoskeleton organisation > nuclear dynamics > nuclear shape determination > lamin-like protein (CRWN) (5); Cytoskeleton organisation > nuclear dynamics > nuclear shape determination > CRWN-interacting protein (KAKU4) (6); Cytoskeleton organisation > nuclear dynamics > nuclear shape determination > regulatory factor (NEAP) (3); Cytoskeleton organisation > nuclear dynamics > nuclear shape determination > regulatory factor (SUN3/4/5) (6)

Cytoskeleton organisation > nuclear dynamics > nuclear shape determination > lamin-like protein (CRWN) (5):
LOC123062169, LOC123070898, LOC123079284, LOC123137957, LOC123145256

Cytoskeleton organisation > nuclear dynamics > nuclear shape determination > CRWN-interacting protein (KAKU4) (6):
LOC123156916, LOC123054865, LOC123047030, LOC123149363, LOC123164940, LOC123190701

Cytoskeleton organisation > nuclear dynamics > nuclear shape determination > regulatory factor (NEAP) (3):
- LOC123190377 (nuclear envelope-associated protein 2)
- LOC123180340 (nuclear envelope-associated protein 2)
- LOC123110807 (nuclear envelope-associated protein 2)

Cytoskeleton organisation > nuclear dynamics > nuclear shape determination > regulatory factor (SUN3/4/5) (6):
LOC123061410, LOC123062797, LOC123070056, LOC123071609, LOC123078510, LOC123079953
